AGORA2 Acidovorax caeni R 24608: Biotin metabolism
Organism: Acidovorax caeni R 24608
4 reactions and 5 genes.

1. Biotin sulfoxide reductase, EC 1.-.-.-
   d-biotin d-sulfoxide + H+ + NADH => Biotin + H2O + NAD+  (cytosol)
   Genes: BN2503_RS18550

2. Biotin sulfoxide reductase, EC 1.-.-.-
   d-biotin d-sulfoxide + H+ + NADPH => Biotin + H2O + NADP+  (cytosol)
   Genes: BN2503_RS18550

3. biotin-carboxyl-carrier-protein:carbon-dioxide ligase (ADP-forming)
   Holocarboxylase (biotin covalent bound to Lys residue of apoC) + ATP + Bicarbonate => ADP + Carboxybiotin-carboxyl-carrier protein + H+ + phosphate  (cytosol)
   Genes: (BN2503_RS02120 or BN2503_RS04305) and unknown gene and (BN2503_RS02120 or BN2503_RS04310) and unknown gene

4. Biotin synthase, EC 2.8.1.6
   S-Adenosyl-L-methionine + Dethiobiotin + Sulfur => Biotin + 5-Deoxyadenosine + H+ + L-methionine  (cytosol)
   Genes: BN2503_RS07540